Organism: Callithrix jacchus

Ligands in cell-cell communication lists:
- C1QA: listed by ConnectomeDB2025; inferred from the human pair; PMID 28325905
- C1QB: listed by ConnectomeDB2025; inferred from the human pair; PMID 28325905
- C1QC: listed by ConnectomeDB2025; inferred from the human pair; PMID 28325905
- S100A9: listed by ConnectomeDB2025; inferred from the human pair; PMID 24216507

Receptor: CD33